Menaquinone biosynthesis in Janibacter indicus

Class: Quinol/quinone metabolism. Proteins placed by automatic annotation (unreviewed entries).

Sub-pathway: menaquinol from 1,4-dihydroxy-2-naphthoate
Step 1 of 2: 1,4-dihydroxy-2-naphthoate polyprenyltransferase (EC 2.5.1.74). Genes: menA (ASJ30_02200, A0A1L3MDQ8)
  an all-trans-polyprenyl diphosphate + 1,4-dihydroxy-2-naphthoate + H(+) = a 2-demethylmenaquinol + CO2 + diphosphate [RHEA:26478]
Step 2 of 2: demethylmenaquinone methyltransferase (EC 2.1.1.163). Genes: menG (ASJ30_02295, A0A1L3MDW0)
  a 2-demethylmenaquinol + S-adenosyl-L-methionine = a menaquinol + S-adenosyl-L-homocysteine + H(+) [RHEA:42640]

Not placed at a step:
Member: o-succinylbenzoate synthase (EC 4.2.1.113). Genes: menC (ASJ30_02270, A0A1L3ME95)
  (1R,6R)-6-hydroxy-2-succinyl-cyclohexa-2,4-diene-1-carboxylate = 2-succinylbenzoate + H2O [RHEA:10196]
Member: 2-succinyl-5-enolpyruvyl-6-hydroxy-3-cyclohexene-1-carboxylic-acid synthase (EC 2.2.1.9). Genes: menD (ASJ30_02285, A0A1L3MDS8)
  isochorismate + 2-oxoglutarate + H(+) = 5-enolpyruvoyl-6-hydroxy-2-succinyl-cyclohex-3-ene-1-carboxylate + CO2 [RHEA:25593]
Member: 1,4-dihydroxy-2-naphthoyl-CoA synthase (EC 4.1.3.36). Genes: menB (ASJ30_02245, A0A1L3MDL5)
  2-succinylbenzoyl-CoA + H(+) = 1,4-dihydroxy-2-naphthoyl-CoA + H2O [RHEA:26562]
